Pathway: Glyoxylate and dicarboxylate metabolism - Serratia sp. AS12
KEGG pathway srs00630
Organism: Serratia sp. AS12 (Prokaryotes > Bacteria > Enterobacteria > Serratia)
Genes are placed on KEGG's reference pathway by orthology. The organism may not use every step.
Class: Metabolism > Carbohydrate metabolism

Glyoxylate cycle (module M00012, complete in this genome)
1. Acetyl-CoA + Oxaloacetate <=> Citrate. Citrate + CoA <=> Acetyl-CoA + H2O + Oxaloacetate (R00351, EC 2.3.3.1, 2.3.3.5). Catalysed by citrate synthase: SerAS12_1234; 2-methylcitrate synthase: SerAS12_4250.
2. Citrate <=> cis-Aconitate. Citrate <=> cis-Aconitate + H2O (R01325, EC 4.2.1.3). Catalysed by aconitate hydratase 2 / 2-methylisocitrate dehydratase: SerAS12_4212; aconitate hydratase A / 2-methylisocitrate dehydratase: SerAS12_2650.
3. cis-Aconitate <=> Isocitrate. Isocitrate <=> cis-Aconitate + H2O (R01900, EC 4.2.1.3). Catalysed by aconitate hydratase 2 / 2-methylisocitrate dehydratase: SerAS12_4212; aconitate hydratase A / 2-methylisocitrate dehydratase: SerAS12_2650.
4. Isocitrate => Glyoxylate. Isocitrate <=> Succinate + Glyoxylate (R00479, EC 4.1.3.1). Catalysed by isocitrate/methylisocitrate lyase: SerAS12_4600.
5. Acetyl-CoA + Glyoxylate <=> (S)-Malate. (S)-Malate + CoA <=> Acetyl-CoA + H2O + Glyoxylate (R00472, EC 2.3.3.9). Catalysed by malate synthase: SerAS12_4601.
6. (S)-Malate <=> Oxaloacetate. (S)-Malate + NAD+ <=> Oxaloacetate + NADH + H+ (R00342, EC 1.1.1.37). Catalysed by malate dehydrogenase: SerAS12_0409.

Further reactions
(2S)-Ethylmalonyl-CoA <=> (2R)-Ethylmalonyl-CoA (R09979, EC 5.1.99.1). Catalysed by methylmalonyl-CoA/ethylmalonyl-CoA epimerase: SerAS12_2535.
(S)-Methylmalonyl-CoA => (R)-Methylmalonyl-CoA. (R)-Methylmalonyl-CoA <=> (S)-Methylmalonyl-CoA (R02765, EC 5.1.99.1). Catalysed by methylmalonyl-CoA/ethylmalonyl-CoA epimerase: SerAS12_2535.
2-Phosphoglycolate => Glycolate. 2-Phosphoglycolate + H2O <=> Glycolate + Orthophosphate (R01334, EC 3.1.3.18). Catalysed by phosphoglycolate phosphatase: SerAS12_4693.
Hydrogen peroxide => Oxygen. 2 Hydrogen peroxide <=> Oxygen + 2 H2O (R00009, EC 1.11.1.6). Catalysed by catalase: SerAS12_3475.
Glycine => L-Serine. 5,10-Methylenetetrahydrofolate + Glycine + H2O <=> Tetrahydrofolate + L-Serine (R00945, EC 2.1.2.1). Catalysed by glycine hydroxymethyltransferase: SerAS12_3840.
Hydroxypyruvate => D-Glycerate. D-Glycerate + NAD+ <=> Hydroxypyruvate + NADH + H+ (R01388, EC 1.1.1.81). Catalysed by glyoxylate/hydroxypyruvate/2-ketogluconate reductase: SerAS12_0017; glyoxylate/hydroxypyruvate reductase: SerAS12_1881.
Hydroxypyruvate => D-Glycerate. D-Glycerate + NADP+ <=> Hydroxypyruvate + NADPH + H+ (R01392, EC 1.1.1.79, 1.1.1.81). Catalysed by glyoxylate/hydroxypyruvate/2-ketogluconate reductase: SerAS12_0017; glyoxylate/hydroxypyruvate reductase: SerAS12_1881.
Glycine => Ammonia. Glycine + Tetrahydrofolate + NAD+ <=> 5,10-Methylenetetrahydrofolate + Ammonia + CO2 + NADH + H+ (R01221, EC 1.4.1.27). Catalysed by glycine cleavage system P protein (glycine dehydrogenase): SerAS12_4122; dihydrolipoyl dehydrogenase: SerAS12_3301, SerAS12_4213, SerAS12_4872; glycine cleavage system T protein (aminomethyltransferase): SerAS12_4124; glycine cleavage system H protein: SerAS12_4123.
Formate <=> CO2. Formate + NAD+ <=> H+ + CO2 + NADH (R00519, EC 1.17.1.9). Catalysed by formate dehydrogenase major subunit: SerAS12_0042; formate dehydrogenase iron-sulfur subunit: SerAS12_0043; formate dehydrogenase subunit gamma: SerAS12_0044.
Glycolate <=> Glyoxylate. Glycolate + NADP+ <=> Glyoxylate + NADPH + H+ (R00465, EC 1.1.1.79). Catalysed by glyoxylate/hydroxypyruvate/2-ketogluconate reductase: SerAS12_0017; glyoxylate/hydroxypyruvate reductase: SerAS12_1881.
L-Glutamate => L-Glutamine. ATP + L-Glutamate + Ammonia <=> ADP + Orthophosphate + L-Glutamine (R00253, EC 6.3.1.2). Catalysed by glutamine synthetase: SerAS12_4967.
Hydroxypyruvate <=> 2-Hydroxy-3-oxopropanoate (R01394, EC 5.3.1.22). Catalysed by hydroxypyruvate isomerase: SerAS12_2367.
D-Glycerate => 2-Phospho-D-glycerate. D-Glycerate + ATP <=> 2-Phospho-D-glycerate + ADP (R08572, EC 2.7.1.165). Catalysed by glycerate 2-kinase: SerAS12_1070.
Acetate => Acetyl-CoA. ATP + Acetate + CoA <=> AMP + Diphosphate + Acetyl-CoA (R00235, EC 6.2.1.1). Catalysed by acetyl-CoA synthetase: SerAS12_0259.
4-Hydroxy-2-oxoglutarate <=> Pyruvate + Glyoxylate (R00470, EC 4.1.3.42). Catalysed by 2-dehydro-3-deoxyphosphogluconate aldolase / (4S)-4-hydroxy-2-oxoglutarate aldolase: SerAS12_2860, SerAS12_4598.
N-Formylderivatives => Formate. N-Formyl-L-glutamate + H2O <=> Formate + L-Glutamate (R00525, EC 3.5.1.68). Catalysed by N-formylglutamate deformylase: SerAS12_2015.
N-Formylderivatives => Formate. 10-Formyltetrahydrofolate + H2O <=> Formate + Tetrahydrofolate (R00944, EC 3.5.1.10). Catalysed by formyltetrahydrofolate deformylase: SerAS12_2745.

Compounds on the reference map, across all species
Oxygen; CO2; Ammonia; Pyruvate; Acetyl-CoA; L-Glutamate; 2-Oxoglutarate; Hydrogen peroxide; Acetate; Oxaloacetate; Glycine; Succinate; Glyoxylate; L-Aspartate; Formate; L-Glutamine; L-Serine; Succinyl-CoA; Propanoyl-CoA; Glycerone phosphate; Butanoyl-CoA; (S)-Malate; Citrate; Glycolate; Hydroxypyruvate; 3-Phospho-D-glycerate; Oxalate; D-Glycerate; Glycolaldehyde; Isocitrate; Oxalyl-CoA; Acetoacetyl-CoA; cis-Aconitate; meso-Tartaric acid; 2-Phospho-D-glycerate; (S)-Methylmalonyl-CoA; Formyl-CoA; Crotonoyl-CoA; Pentanoyl-CoA; (R,R)-Tartaric acid; Dihydroxyfumarate; 2-Phosphoglycolate; 4-Hydroxy-2-oxoglutarate; 2-Hydroxy-3-oxopropanoate; D-Ribulose 1,5-bisphosphate; (R)-Methylmalonyl-CoA; Ethylene glycol; Mesaconate; 3-Ethylmalate; 3-Oxalomalate; 3-Propylmalate; Formyl phosphate; 2-Hydroxy-3-oxoadipate; 2-Hydroxy-3-oxosuccinate; trans-2,3-Epoxysuccinate; (R)-3-Hydroxybutanoyl-CoA; L-threo-3-Methylaspartate; L-Malyl-CoA; Iminoaspartate; L-erythro-3-Methylmalyl-CoA; 2-Methylfumaryl-CoA; N-Formylderivatives; (2S)-Ethylmalonyl-CoA; (2S)-Methylsuccinyl-CoA; D-erythro-3-Hydroxyaspartate; (2R)-Ethylmalonyl-CoA; D-Ribulose 1-phosphate

Modules complete in this genome
Glyoxylate cycle (M00012)
Glycine cleavage system (M00621)

Related pathways
Glycolysis / Gluconeogenesis; Citrate cycle (TCA cycle); Pentose phosphate pathway; Ascorbate and aldarate metabolism; Fatty acid degradation; Purine metabolism; Alanine, aspartate and glutamate metabolism; Glycine, serine and threonine metabolism; Cysteine and methionine metabolism; Pyruvate metabolism; Carbon fixation by Calvin cycle; Vitamin B6 metabolism; Nitrogen metabolism
